A KEGG organism pathway
Organism: Charadrius vociferus (killdeer) (Eukaryotes > Animals > Birds > other Neoaves)
Derived from the reference map by orthology, which does not show that the pathway is active here.

[Genes]
  FUT8 (104295839): alpha-(1,6)-fucosyltransferase isoform X1 [K00717; EC 2.4.1.68]
  B4GALT1 (104282639): LOW QUALITY PROTEIN: beta-1,4-galactosyltransferase 1 [K07966; EC 2.4.1.22, 2.4.1.90, 2.4.1.38, 2.4.1.-]
  B4GALT2 (104286287): beta-1,4-galactosyltransferase 2 [K07967; EC 2.4.1.22, 2.4.1.90, 2.4.1.38, 2.4.1.-]
  B4GALT3 (104281897): LOW QUALITY PROTEIN: beta-1,4-galactosyltransferase 3 [K07968; EC 2.4.1.90, 2.4.1.38, 2.4.1.-]
  B3GNT2 (104293031): UDP-GlcNAc:betaGal beta-1,3-N-acetylglucosaminyltransferase 2 [K00741; EC 2.4.1.149]
  104294441: carbohydrate sulfotransferase 5-like isoform X1 [K09671; EC 2.8.2.-]
  B4GALT4 (104281854): beta-1,4-galactosyltransferase 4 [K07969; EC 2.4.1.90, 2.4.1.275, 2.4.1.-]
  B3GNT7 (104284958): UDP-GlcNAc:betaGal beta-1,3-N-acetylglucosaminyltransferase 7 [K09664; EC 2.4.1.-]
  CHST1 (104295870): carbohydrate sulfotransferase 1 [K01022; EC 2.8.2.21]
  CHST4 (104294470): carbohydrate sulfotransferase 4 [K04746; EC 2.8.2.-]
  ST3GAL1 (104292701): CMP-N-acetylneuraminate-beta-galactosamide- alpha-2,3-sialyltransferase 1 [K00780; EC 2.4.3.2, 2.4.3.4]
  ST3GAL2 (104284790): CMP-N-acetylneuraminate-beta-galactosamide- alpha-2,3-sialyltransferase 2 [K03368; EC 2.4.3.2, 2.4.3.4]

The pathway described above: Glycosaminoglycan biosynthesis - keratan sulfate - Charadrius vociferus (killdeer)
KEGG pathway cvf00533
Class: Metabolism > Glycan biosynthesis and metabolism
